Pathway: Glycerophospholipid metabolism - Bacillus rossius redtenbacheri
KEGG pathway bror00564
Organism: Bacillus rossius redtenbacheri (Eukaryotes > Animals > Insects > other Insecta)
The steps and any description are KEGG's general ones. This genome's genes are matched to them by orthology.
Class: Metabolism > Lipid metabolism

Phosphatidylcholine (PC) biosynthesis, choline => PC (module M00090, complete in this genome)
(1) Choline => Choline phosphate. ATP + Choline <=> ADP + Choline phosphate (R01021, EC 2.7.1.32). Catalysed by choline/ethanolamine kinase: 134529701.
(2) Choline phosphate => CDP-choline. CTP + Choline phosphate <=> Diphosphate + CDP-choline (R01890, EC 2.7.7.15). Catalysed by choline-phosphate cytidylyltransferase: Pcyt2 (134531997).
(3) CDP-choline => Phosphatidylcholine. CDP-choline + 1,2-Diacyl-sn-glycerol <=> CMP + Phosphatidylcholine (R01321, EC 2.7.8.2). Catalysed by choline/ethanolamine phosphotransferase: bbc (134531681).

Phosphatidylethanolamine (PE) biosynthesis, ethanolamine => PE (module M00092, partly present)
(1) Ethanolamine => Ethanolamine phosphate. ATP + Ethanolamine <=> ADP + Ethanolamine phosphate (R01468, EC 2.7.1.82). Catalysed by ethanolamine kinase: eas (134540908); choline/ethanolamine kinase: 134529701.
(2) Ethanolamine phosphate => CDP-ethanolamine. Reaction R02038. No gene is listed for this step.
(3) CDP-ethanolamine => Phosphatidylethanolamine. CDP-ethanolamine + 1,2-Diacyl-sn-glycerol <=> CMP + Phosphatidylethanolamine (R02057, EC 2.7.8.1). Catalysed by ethanolaminephosphotransferase: 134528380; choline/ethanolamine phosphotransferase: bbc.

Phosphatidylethanolamine (PE) biosynthesis, PA => PS => PE (module M00093, partly present)
(1) Phosphatidate => CDP-diacylglycerol. CTP + Phosphatidate <=> Diphosphate + CDP-diacylglycerol (R01799, EC 2.7.7.41). Catalysed by phosphatidate cytidylyltransferase: Cds (134529806), 134542032.
(2) CDP-diacylglycerol => Phosphatidylserine. Reaction R01800. No gene is listed for this step.
(3) Phosphatidylserine => Phosphatidylethanolamine. Phosphatidylserine <=> Phosphatidylethanolamine + CO2 (R02055, EC 4.1.1.65). Catalysed by phosphatidylserine decarboxylase: Pisd (134534919).

Further reactions
Choline => Acetylcholine. Acetyl-CoA + Choline <=> CoA + Acetylcholine (R01023, EC 2.3.1.6). Catalysed by choline O-acetyltransferase: ChAT (134528235).
Acetylcholine => Choline. Acetylcholine + H2O <=> Choline + Acetate (R01026, EC 3.1.1.7). Catalysed by acetylcholinesterase: 134532303, 134533829.
Phosphatidylcholine => Phosphatidate. Phosphatidylcholine + H2O <=> Phosphatidate + Choline (R01310, EC 3.1.4.4). Catalysed by phospholipase D1/2: Pld (134534887); phospholipase D3/4: 134539728.
Phosphatidate => 1,2-Diacyl-sn-glycerol. Phosphatidate + H2O <=> 1,2-Diacyl-sn-glycerol + Orthophosphate (R02239, EC 3.1.3.4). Catalysed by phospholipid phosphatase: 134540501, 134542028, 134542367; phosphatidate phosphatase LPIN: Lpin (134529087); diacylglycerol diphosphate phosphatase / phosphatidate phosphatase: 134530662.
1,2-Diacyl-sn-glycerol => Phosphatidate. ATP + 1,2-Diacyl-sn-glycerol <=> ADP + Phosphatidate (R02240, EC 2.7.1.107). Catalysed by diacylglycerol kinase (ATP): Dgkepsilon (134534854), rdgA (134537099), Dgk (134540463), 134542193, 134543155.
Phosphatidylcholine => 1-Acyl-sn-glycero-3-phosphocholine. Phosphatidylcholine + H2O <=> 1-Acyl-sn-glycero-3-phosphocholine + Fatty acid (R01315, EC 3.1.1.4). Catalysed by secretory phospholipase A2: 134527637, GXIVsPLA2 (134543200); cytosolic phospholipase A2: 134533137; calcium-independent phospholipase A2: iPLA2-VIA (134527688).
1-Acyl-sn-glycero-3-phosphocholine => Phosphatidylcholine. Acyl-CoA + 1-Acyl-sn-glycero-3-phosphocholine <=> CoA + Phosphatidylcholine (R01318, EC 2.3.1.23). Catalysed by lysophosphatidylcholine acyltransferase / lyso-PAF acetyltransferase: LPCAT (134534366); lysophospholipid acyltransferase 5: nes (134529839).
1-Acyl-sn-glycero-3-phosphocholine => sn-Glycero-3-phosphocholine. 1-Acyl-sn-glycero-3-phosphocholine + H2O <=> sn-Glycero-3-phosphocholine + Fatty acid (R02746, EC 3.1.1.5). Catalysed by lysophospholipase III: 134538953; lysophospholipid hydrolase: sws (134527552).
sn-Glycero-3-phosphocholine => sn-Glycerol 3-phosphate + Choline. sn-Glycero-3-phosphocholine + H2O <=> Choline + sn-Glycerol 3-phosphate (R01030, EC 3.1.4.2). Catalysed by glycerophosphocholine phosphodiesterase GPCPD1: 134531520.
sn-Glycerol 3-phosphate <=> Glycerone phosphate. sn-Glycerol 3-phosphate + NAD+ <=> Glycerone phosphate + NADH + H+ (R00842, EC 1.1.1.8). Catalysed by glycerol-3-phosphate dehydrogenase (NAD+): Gpdh1 (134527851).
Glycerone phosphate => Acylglycerone phosphate. Acyl-CoA + Glycerone phosphate <=> CoA + Acylglycerone phosphate (R01013, EC 2.3.1.42). Catalysed by glyceronephosphate O-acyltransferase: Dhap-at (134535803).
1-Acyl-sn-glycerol 3-phosphate => Phosphatidate. Phosphatidate + CoA <=> 1-Acyl-sn-glycerol 3-phosphate + Acyl-CoA (R02241, EC 2.3.1.51). Catalysed by lysophosphatidate acyltransferase: Agpat1 (134536747), 134543109; lysophospholipid acyltransferase 1/2: oys (134542987); lysophosphatidic acid acyltransferase / lysophosphatidylinositol acyltransferase: 134529640.
sn-Glycerol 3-phosphate <=> Glycerone phosphate. sn-Glycerol 3-phosphate + FAD <=> Glycerone phosphate + FADH2 (R00848, EC 1.1.5.3). Catalysed by glycerol-3-phosphate dehydrogenase: Gpo1 (134539501).
sn-Glycerol 3-phosphate => 1-Acyl-sn-glycerol 3-phosphate. sn-Glycerol 3-phosphate + Acyl-CoA <=> 1-Acyl-sn-glycerol 3-phosphate + CoA (R00851, EC 2.3.1.15). Catalysed by glycerol-3-phosphate O-acyltransferase 1/2: mino (134540886); glycerol-3-phosphate O-acyltransferase 3/4: Gpat4 (134527444).
Phosphatidylcholine => Phosphatidylserine. Phosphatidylcholine + L-Serine <=> Phosphatidylserine + Choline (R07377). Catalysed by phosphatidylserine synthase 1: l(3)77CDf (134546308).
2-Acyl-sn-glycero-3-phosphocholine => sn-Glycero-3-phosphocholine. 2-Acyl-sn-glycero-3-phosphocholine + H2O <=> sn-Glycero-3-phosphocholine + Fatty acid (R02747, EC 3.1.1.5). Catalysed by lysophospholipase II: Apt1 (134546266); lysophospholipid hydrolase: sws.
Phosphatidylethanolamine => Phosphatidate. Phosphatidylethanolamine + H2O <=> Ethanolamine + Phosphatidate (R02051, EC 3.1.4.4). Catalysed by phospholipase D1/2: Pld; phospholipase D3/4: 134539728.
Phosphatidylethanolamine => Ethanolamine phosphate + 1,2-Diacyl-sn-glycerol. Phosphatidylethanolamine + H2O <=> 1,2-Diacyl-sn-glycerol + Ethanolamine phosphate (R02052, EC 3.1.4.62). Catalysed by sphingomyelin synthase / ceramide phosphoethanolamine synthase / phosphatidylethanolamine phospholipase C: 134528031; ceramide phosphoethanolamine synthase / phosphatidylethanolamine phospholipase C: 134529850.
Ethanolamine phosphate => Acetaldehyde. Ethanolamine phosphate + H2O <=> Acetaldehyde + Ammonia + Orthophosphate (R00748, EC 4.2.3.2). Catalysed by ethanolamine-phosphate phospho-lyase: 134534024, 134539530.
Phosphatidylethanolamine => 1-Acyl-sn-glycero-3-phosphoethanolamine. Phosphatidylethanolamine + H2O <=> 1-Acyl-sn-glycero-3-phosphoethanolamine + Fatty acid (R02053, EC 3.1.1.4). Catalysed by secretory phospholipase A2: 134527637, GXIVsPLA2; cytosolic phospholipase A2: 134533137; calcium-independent phospholipase A2: iPLA2-VIA.
1-Acyl-sn-glycero-3-phosphoethanolamine => sn-Glycero-3-phosphoethanolamine. 1-Acyl-sn-glycero-3-phosphoethanolamine + H2O <=> Fatty acid + sn-Glycero-3-phosphoethanolamine (R03416, EC 3.1.1.5). Catalysed by lysophospholipid hydrolase: sws.
sn-Glycero-3-phosphoethanolamine => Ethanolamine + sn-Glycerol 3-phosphate. sn-Glycero-3-phosphoethanolamine + H2O <=> Ethanolamine + sn-Glycerol 3-phosphate (R01470, EC 3.1.4.2). Catalysed by glycerophosphocholine phosphodiesterase GPCPD1: 134531520.
1-Acyl-sn-glycero-3-phosphoethanolamine => Phosphatidylethanolamine. Phosphatidylethanolamine + CoA <=> 1-Acyl-sn-glycero-3-phosphoethanolamine + Acyl-CoA (R04480, EC 2.3.1.23). Catalysed by lysophospholipid acyltransferase 5: nes; lysophospholipid acyltransferase 1/2: oys.
2-Acyl-sn-glycero-3-phosphoethanolamine => sn-Glycero-3-phosphoethanolamine. 2-Acyl-sn-glycero-3-phosphoethanolamine + H2O <=> Fatty acid + sn-Glycero-3-phosphoethanolamine (R03417, EC 3.1.1.5). Catalysed by lysophospholipase II: Apt1; lysophospholipid hydrolase: sws.
Phosphatidylethanolamine => Phosphatidylserine. Phosphatidylethanolamine + L-Serine <=> Phosphatidylserine + Ethanolamine (R07376, EC 2.7.8.29). Catalysed by phosphatidylserine synthase 2: 134539106.
CDP-diacylglycerol => Phosphatidylglycerophosphate. CDP-diacylglycerol + sn-Glycerol 3-phosphate <=> CMP + Phosphatidylglycerophosphate (R01801, EC 2.7.8.5). Catalysed by CDP-diacylglycerol---glycerol-3-phosphate 3-phosphatidyltransferase: PGS1 (134528459).
CDP-diacylglycerol + Phosphatidylglycerol => Cardiolipin. Phosphatidylglycerol + CDP-diacylglycerol <=> Cardiolipin + CMP (R02030, EC 2.7.8.41). Catalysed by cardiolipin synthase (CMP-forming): CLS (134530717).
Monolysocardiolipin => Cardiolipin. Acyl-CoA + Monolysocardiolipin <=> CoA + Cardiolipin (R09037, EC 2.3.1.-). Catalysed by monolysocardiolipin acyltransferase: Taz (134527331).
CDP-diacylglycerol => 1-Phosphatidyl-D-myo-inositol. CDP-diacylglycerol + myo-Inositol <=> CMP + 1-Phosphatidyl-D-myo-inositol (R01802, EC 2.7.8.11). Catalysed by CDP-diacylglycerol--inositol 3-phosphatidyltransferase: Pis (134535155).
1-Acylglycerophosphoinositol => 1-Phosphatidyl-D-myo-inositol. Acyl-CoA + 1-Acylglycerophosphoinositol <=> CoA + 1-Phosphatidyl-D-myo-inositol (R09034, EC 2.3.1.-). Catalysed by lysophospholipid acyltransferase 7: frj (134531631); lysophosphatidic acid acyltransferase / lysophosphatidylinositol acyltransferase: 134529640.
1-Acyl-sn-glycero-3-phosphoserine => Phosphatidylserine. Acyl-CoA + 1-Acyl-sn-glycero-3-phosphoserine <=> CoA + Phosphatidylserine (R09035, EC 2.3.1.-). Catalysed by lysophospholipid acyltransferase 5: nes; lysophospholipid acyltransferase 1/2: oys.
1-Acyl-sn-glycero-3-phosphoglycerol => Phosphatidylglycerol. Acyl-CoA + 1-Acyl-sn-glycero-3-phosphoglycerol <=> CoA + Phosphatidylglycerol (R09036, EC 2.3.1.-). Catalysed by lysophosphatidylcholine acyltransferase / lyso-PAF acetyltransferase: LPCAT; lysophosphatidylglycerol acyltransferase 1: 134540057.

Modules complete in this genome
Phosphatidylcholine (PC) biosynthesis, choline => PC (M00090)
